Cytoskeleton organisation > nuclear dynamics > nuclear movement > SUN-WIP cytoskeleton-nucleoskeleton-linker complex
Avicennia marina, MapMan bin assignment (PLAZA 5.0)

Identifier: 20.4.2.1
Parent bin: Cytoskeleton organisation > nuclear dynamics > nuclear movement
Child terms with annotated genes: Cytoskeleton organisation > nuclear dynamics > nuclear movement > SUN-WIP cytoskeleton-nucleoskeleton-linker complex > inner nuclear envelope component Cter-SUN (1); Cytoskeleton organisation > nuclear dynamics > nuclear movement > SUN-WIP cytoskeleton-nucleoskeleton-linker complex > outer nuclear envelope component WIP (3)

Cytoskeleton organisation > nuclear dynamics > nuclear movement > SUN-WIP cytoskeleton-nucleoskeleton-linker complex > inner nuclear envelope component Cter-SUN (1):
- MSTRG.20485

Cytoskeleton organisation > nuclear dynamics > nuclear movement > SUN-WIP cytoskeleton-nucleoskeleton-linker complex > outer nuclear envelope component WIP (3):
MSTRG.13045, MSTRG.16132, MSTRG.14525
